Pathway: O-Antigen nucleotide sugar biosynthesis - Streptococcus salivarius CCHSS3
KEGG pathway ssr00541
Organism: Streptococcus salivarius CCHSS3 (Prokaryotes > Bacteria > Bacilli > Streptococcus)
Projected from a reference pathway through KEGG orthologs, so not all of it need apply to this organism.
Class: Metabolism > Glycan biosynthesis and metabolism

[dTDP-L-Rha biosynthesis, Glc-1P => dTDP-L-Rha (module M00793, complete in this genome)]
Step 1: D-Glucose 1-phosphate => dTDP-glucose. dTTP + D-Glucose 1-phosphate <=> Diphosphate + dTDP-glucose (R02328, EC 2.7.7.24). Catalysed by glucose-1-phosphate thymidylyltransferase: rmlA (SALIVB_1259).
Step 2: dTDP-glucose => dTDP-4-oxo-6-deoxy-D-glucose. dTDP-glucose <=> dTDP-4-oxo-6-deoxy-D-glucose + H2O (R06513, EC 4.2.1.46). Catalysed by dTDP-glucose 4,6-dehydratase: rmlB (SALIVB_1257).
Step 3: dTDP-4-oxo-6-deoxy-D-glucose <=> dTDP-4-dehydro-beta-L-rhamnose (R06514, EC 5.1.3.13). Catalysed by dTDP-4-dehydrorhamnose 3,5-epimerase: rfbC (SALIVB_1258).
Step 4: dTDP-4-dehydro-beta-L-rhamnose => dTDP-L-rhamnose. dTDP-L-rhamnose + NADP+ <=> dTDP-4-dehydro-beta-L-rhamnose + NADPH + H+ (R02777, EC 1.1.1.133). Catalysed by dTDP-4-dehydrorhamnose reductase: strL (SALIVB_0540).

[Further reactions]
UDP-N-acetyl-alpha-D-glucosamine <=> UDP-N-acetyl-D-mannosamine (R00420, EC 5.1.3.14). Catalysed by UDP-N-acetylglucosamine 2-epimerase (non-hydrolysing): mnaA (SALIVB_1100), SALIVB_1160.
D-Glucose 1-phosphate <=> UDP-glucose. UTP + D-Glucose 1-phosphate <=> Diphosphate + UDP-glucose (R00289, EC 2.7.7.9). Catalysed by UTP--glucose-1-phosphate uridylyltransferase: cap4C (SALIVB_1970).
N-Acetyl-alpha-D-glucosamine 1-phosphate => UDP-N-acetyl-alpha-D-glucosamine. UTP + N-Acetyl-alpha-D-glucosamine 1-phosphate <=> Diphosphate + UDP-N-acetyl-alpha-D-glucosamine (R00416, EC 2.7.7.23). Catalysed by bifunctional UDP-N-acetylglucosamine pyrophosphorylase / glucosamine-1-phosphate N-acetyltransferase: glmU (SALIVB_1527).

[Other genes on the map]
galE (SALIVB_0718): UDP-glucose 4-epimerase (Galactowaldenase) (UDP-galactose 4-epimerase) [K01784; EC 5.1.3.2]
pmi (SALIVB_0757): mannose-6-phosphate isomerase (Phosphomannose isomerase) (PMI) (Phosphohexomutase) [K01809; EC 5.3.1.8]
SALIVB_1857: mannose-6-phosphate isomerase (Phosphomannose isomerase) (PMI) (Phosphohexomutase) [K01809; EC 5.3.1.8]

[Modules complete in this genome]
dTDP-L-Rha biosynthesis, Glc-1P => dTDP-L-Rha (M00793)
